MapMan bin: Protein modification > glycosylation > C-linked glycosylation > C-glucosyltransferase (CGT)
Species: Quercus lobata
Database: MapMan bin assignment (PLAZA 5.0)
Identifier: 18.1.3.1
Parent bin: Protein modification > glycosylation > C-linked glycosylation

Genes assigned to this bin (3):
- LOC115975566 (UDP-glycosyltransferase 13-like)
- QL02p073358
- LOC115978867 (UDP-glycosyltransferase 13-like)
